L-leucine biosynthesis in Planktothrix tepida PCC 9214

Class: Amino-acid biosynthesis. Proteins placed by automatic annotation (unreviewed entries).

Sub-pathway: L-leucine from 3-methyl-2-oxobutanoate
Step 1 of 4: 2-isopropylmalate synthase (EC 2.3.3.13). Genes: leuA (PL9214520346, A0A1J1LMY9)
  3-methyl-2-oxobutanoate + acetyl-CoA + H2O = (2S)-2-isopropylmalate + CoA + H(+) [RHEA:21524]
Step 2 of 4: 3-isopropylmalate dehydratase (EC 4.2.1.33). Genes: leuC (PL9214290585, A0A1J1LG64), leuD (PL9214290584, A0A1J1LHE5)
  (2R,3S)-3-isopropylmalate = (2S)-2-isopropylmalate [RHEA:32287]
Step 3 of 4: 3-isopropylmalate dehydrogenase (EC 1.1.1.85). Genes: leuB (PL9214291384, A0A1J1LGY2), leuB (PL9214670049, A0A1J1LSP3)
  (2R,3S)-3-isopropylmalate + NAD(+) = 4-methyl-2-oxopentanoate + CO2 + NADH [RHEA:32271]
Step 4 of 4: branched-chain-amino-acid transaminase (EC 2.6.1.42). Genes: ilvE (PL9214640317, A0A1J1LQ00)
  L-leucine + 2-oxoglutarate = 4-methyl-2-oxopentanoate + L-glutamate [RHEA:18321]
  L-valine + 2-oxoglutarate = 3-methyl-2-oxobutanoate + L-glutamate [RHEA:24813]
  L-isoleucine + 2-oxoglutarate = (S)-3-methyl-2-oxopentanoate + L-glutamate [RHEA:24801]
